Phosphotransferase system (PTS) - Nitrosomonas europaea
KEGG pathway neu02060
Organism: Nitrosomonas europaea (Prokaryotes > Bacteria > Betaproteobacteria > Nitrosomonas)
Derived from the reference map by orthology, which does not show that the pathway is active here.
Class: Environmental Information Processing > Membrane transport

The phosphoenolpyruvate (PEP)-dependent phosphotransferase system (PTS) is a major mechanism used by bacteria for uptake of carbohydrates, particularly hexoses, hexitols, and disaccharides, where the source of energy is from PEP. The PTS consists of two general components, enzyme I (EI) and histidine phosphocarrier protein (HPr), and of membrane-bound sugar specific permeases (enzymes II). Each enzyme II (EII) complex consists of one or two hydrophobic integral membrane domains (domains C and D) and two hydrophilic domains (domains A and B). EII complexes may exist as distinct proteins or as a single multidomain protein. The PTS catalyzes the uptake of carbohydrates and their conversion into their respective phosphoesters during transport. There are four successive phosphoryl transfers in the PTS. Initial autophosphorylation of EI, using PEP as a substrate, is followed by transfer of the phosphoryl group from EI to HPr. EIIA catalyzes the self-phosphoryl transfer from HPr after which the phosphoryl group is transferred to histidine or cysteine residues of EIIB. The sugar is transported through the membrane-bound EIIC and is phosphorylated by the appropriate sugar-specific EIIB.

## Interactions and regulation (reference wiring, genes placed by orthology)
Key: -> activation, -| inhibition, => induced expression, =| repressed expression, --- binding, -+- dissociation, ..> indirect effect, -/- lost interaction, ... state change.
ptsI -> ptsH (phosphorylation)
ptsH -> NE2183 [manXa] (phosphorylation)
NE2183 [manXa] is linked to D-Mannose 6-phosphate (relation type not given)
D-Mannose is linked to NE2183 [manXa] (relation type not given)
Nitrogen is linked to ptsN (relation type not given)

## Genes
ptsN (NE0060): Phosphotransferase system mannitol/fructose-specific IIA domain (Ntr-type) [K02806; EC 2.7.1.-]
NE2183: conserved hypothetical protein [K02793; EC 2.7.1.191]
ptsH (NE2184): Phosphocarrier HPr protein [K02784]
ptsI (NE2185): PEP-utilizing enzyme [K08483; EC 2.7.3.9]

## Compounds on the reference map, across all species
Pyruvate; D-Glucose; Ascorbate; Phosphoenolpyruvate; Sucrose; D-Glucose 6-phosphate; D-Fructose; D-Galactose; N-Acetyl-D-glucosamine; D-Mannose; Cellobiose; Maltose; Lactose; D-Mannose 6-phosphate; D-Glucosamine; D-Glucosamine 6-phosphate; D-Fructose 1,6-bisphosphate; N-Acetyl-D-glucosamine 6-phosphate; Mannitol; D-Mannitol 1-phosphate; alpha,alpha'-Trehalose 6-phosphate; Nitrogen; D-Sorbitol; alpha,alpha-Trehalose; D-Fructose 1-phosphate; Sorbitol 6-phosphate; D-Galactose 6-phosphate; N-Acetyl-D-galactosamine; Salicin; Sorbose; Chitobiose; Galactitol; D-Glucoside; D-Galactosamine; N-Acetylmuramate; Sorbose 1-phosphate; Maltose 6'-phosphate; 2-Amino-2-deoxy-D-gluconate; 6-Phospho-beta-D-glucosyl-(1,4)-D-glucose; Lactose 6'-phosphate; Arbutin; Arbutin 6-phosphate; Salicin 6-phosphate; Galactitol 1-phosphate; N-Acetyl-D-galactosamine 6-phosphate; D-Galactosamine 6-phosphate; 2-O-(alpha-D-Mannosyl)-D-glycerate; L-Ascorbate 6-phosphate; Fructoselysine; Fructoselysine 6-phosphate; Sucrose 6-phosphate; N-Acetylmuramic acid 6-phosphate; 2-O-(6-Phospho-alpha-mannosyl)-D-glycerate; D-Glucosaminate-6-phosphate; Glucoselysine; Glucoselysine-6-phosphate; N,N'-Diacetylchitobiose 6'-phosphate

## Related pathways
Fructose and mannose metabolism
